EMBL GEMs Kriegella aquimaris DSM 19886: Glyoxylate and dicarboxylate metabolism
Organism: Kriegella aquimaris DSM 19886
3 reactions and 3 genes.
The model file names no subsystems; reactions are grouped by the subsystem or pathway that their identifiers have in BiGG, VMH, KEGG or MetaCyc, so a group may be only a fragment of its pathway.

- Formate [cytosol] + 2 Ferricytochrome c6 [periplasm] -> CO2 [cytosol] + H+ [cytosol] + 2 Ferrocytochrome c6 [periplasm]. Formate Dehydrogenase (ferrocytochrome c6) (periplasm), encoded by WP_089888872.1.
- Glycolate + O2 -> Glyoxylate + Hydrogen peroxide in the cytosol. Glycolate oxidase (EC 1.1.3.15), encoded by WP_089884182.1.
- Glycine + H2O + O2 -> Glyoxylate + Hydrogen peroxide + Ammonium in the cytosol. Glycine oxidase (EC 1.4.3.19, 1.4.3.3), encoded by WP_089893110.1.

Genes: WP_089888872.1, WP_089884182.1, WP_089893110.1